Capsule polysaccharide biosynthesis in Paenalicyclobacillus ferrooxydans

Class: Capsule biogenesis. Proteins placed by automatic annotation (unreviewed entries).

Member: protein-tyrosine-phosphatase (EC 3.1.3.48). Genes: AN477_20620 (A0A0P9CXJ6)
  O-phospho-L-tyrosyl-[protein] + H2O = L-tyrosyl-[protein] + phosphate [RHEA:10684]
